Asparagine biosynthesis in Haematobacter massiliensis OT1

Genome GCF_004328555.1 (Alphaproteobacteria); 1 of 2 orthologous groups present.

- AsnB, Asparagine synthetase B (glutamine-hydrolyzing) (COG0367; EC 6.3.5.4): HmaOT1_RS17275 (WP_035711415.1, 591 aa)
Not found in this genome: AsnA (COG2502)
